Organism: Methanosarcina barkeri 3. Proteins placed by automatic annotation (unreviewed entries).

Sub-pathway: glycine from L-serine
Step 1 of 1: glycine hydroxymethyltransferase (EC 2.1.2.1). Genes: glyA (MSBR3_1470, A0A0E3SMD6)
  (6R)-5,10-methylene-5,6,7,8-tetrahydrofolate + glycine + H2O = (6S)-5,6,7,8-tetrahydrofolate + L-serine [RHEA:15481]

Pathway: glycine biosynthesis (amino-acid biosynthesis) in Methanosarcina barkeri 3.
